Organism: Triticum aestivum
Source: MapMan bin assignment (PLAZA 5.0)

Light (137):
- LOC100127072 (adagio-like protein 3)
- LOC100136971 (cryptochrome-1)
- LOC100136972 (cryptochrome-1)
- LOC100137004 (phytochrome B)
- LOC100682447 (putative adagio-like protein 2)
- LOC100873141 (phytochrome A type 3)
- LOC100873142 (phytochrome A type 3)
- LOC123041376 (protein BIC1)
- LOC123044993 (transcription factor PHYTOCHROME INTERACTING FACTOR-LIKE 13)
- LOC123045205 (phototropin-2)
- LOC123045243 (transcription factor bHLH62)
- LOC123045505 (ultraviolet-B receptor UVR8)
- LOC123045624 (cryptochrome-1)
- LOC123049367 (protein BIC1)
- LOC123052879 (transcription factor PHYTOCHROME INTERACTING FACTOR-LIKE 13)
- LOC123053040 (phototropin-2)
- LOC123053077 (transcription factor bHLH62)
- LOC123053188 (phytochrome A-associated F-box protein)
- LOC123053357 (ultraviolet-B receptor UVR8)
- LOC123053473 (cryptochrome-1)
- LOC123054834 (F-box/kelch-repeat protein At1g30090)
- LOC123058260 (protein PHYTOCHROME KINASE SUBSTRATE 4-like)
- LOC123060404 (protein TWIN LOV 1)
- LOC123060540 (transcription factor HY5)
- LOC123063055 (transcription factor bHLH77)
- LOC123068938 (protein TWIN LOV 1)
- LOC123068975 (protein GIGANTEA)
- LOC123071954 (transcription factor bHLH77)
- LOC123077470 (protein TWIN LOV 1)
- LOC123077506 (protein GIGANTEA)
- LOC123077618 (transcription factor HY5)
- LOC123080260 (transcription factor bHLH77)
- LOC123084734 (protein BIG GRAIN 1-like)
- LOC123085103 (transcription factor BEE 3)
- LOC123085437 (uncharacterized LOC123085437)
- LOC123087007 (transcription factor bHLH49)
- LOC123090893 (phytochrome A type 3-like)
- LOC123090950 (transcription factor bHLH49)
- LOC123092340 (phytochrome B)
- LOC123092609 (uncharacterized LOC123092609)
- LOC123092894 (transcription factor bHLH76)
- LOC123093359 (protein BIG GRAIN 1)
- LOC123094790 (adagio-like protein 3)
- LOC123095982 (transcription factor bHLH49)
- LOC123097663 (phytochrome B)
- LOC123097915 (protein FAR-RED ELONGATED HYPOCOTYL 1)
- LOC123098173 (transcription factor bHLH76)
- LOC123098768 (uncharacterized LOC123098768)
- LOC123100324 (protein BIG GRAIN 1)
- LOC123102237 (transcription factor PHYTOCHROME INTERACTING FACTOR-LIKE 13)
- LOC123103254 (phototropin-1A)
- LOC123104061 (transcription factor bHLH49)
- LOC123104261 (transcription factor BHLH089)
- LOC123104931 (transcription factor PHYTOCHROME INTERACTING FACTOR-LIKE 13)
- LOC123105051 (phytochrome C)
- LOC123105284 (transcription factor PHYTOCHROME INTERACTING FACTOR-LIKE 13)
- LOC123105729 (protein GRAVITROPIC IN THE LIGHT 1)
- LOC123107004 (serine/threonine-protein kinase BLUS1-like)
- LOC123107385 (transcription factor bHLH137)
- LOC123110413 (transcription factor PHYTOCHROME INTERACTING FACTOR-LIKE 13)
- LOC123111444 (phototropin-1A)
- LOC123112283 (transcription factor bHLH49)
- LOC123112525 (transcription factor BHLH089)
- LOC123113231 (transcription factor PHYTOCHROME INTERACTING FACTOR-LIKE 13)
- LOC123113346 (phytochrome C)
- LOC123113548 (transcription factor PHYTOCHROME INTERACTING FACTOR-LIKE 13)
- LOC123113790 (transcription factor BHLH089)
- LOC123114061 (protein GRAVITROPIC IN THE LIGHT 1)
- LOC123116125 (serine/threonine-protein kinase BLUS1)
- LOC123116527 (transcription factor bHLH137)
- LOC123119420 (transcription factor PHYTOCHROME INTERACTING FACTOR-LIKE 13)
- LOC123120571 (phototropin-1A)
- LOC123121807 (transcription factor bHLH49)
- LOC123122028 (transcription factor BHLH089)
- LOC123122741 (transcription factor PHYTOCHROME INTERACTING FACTOR-LIKE 13)
- LOC123122860 (phytochrome C)
- LOC123123081 (transcription factor PHYTOCHROME INTERACTING FACTOR-LIKE 13)
- LOC123123293 (transcription factor BHLH089)
- LOC123123549 (protein GRAVITROPIC IN THE LIGHT 1)
- LOC123123836 (protein PHYTOCHROME KINASE SUBSTRATE 1)
- LOC123124754 (serine/threonine-protein kinase BLUS1)
- LOC123125133 (transcription factor bHLH137)
- LOC123127245 (transcription factor HY5)
- LOC123127529 (cryptochrome-1)
- LOC123127724 (cryptochrome-1)
- LOC123128129 (transcription factor bHLH137)
- LOC123128534 (E3 ubiquitin-protein ligase COP1)
- LOC123129668 (phytochrome A-associated F-box protein)
- LOC123132267 (putative adagio-like protein 2)
- LOC123132524 (ultraviolet-B receptor UVR8)
- LOC123136934 (transcription factor HY5)
- LOC123137925 (transcription factor bHLH63)
- LOC123138400 (E3 ubiquitin-protein ligase COP1)
- LOC123143828 (putative adagio-like protein 2)
- LOC123144110 (ultraviolet-B receptor UVR8)
- LOC123144357 (transcription factor HY5)
- LOC123144624 (cryptochrome-1)
- LOC123144872 (cryptochrome-1)
- LOC123145220 (transcription factor bHLH137)
- LOC123145654 (E3 ubiquitin-protein ligase COP1)
- LOC123148150 (transcription factor HY5)
- LOC123148788 (adagio-like protein 1)
- LOC123149308 (cryptochrome DASH, chloroplastic/mitochondrial)
- LOC123149378 (F-box protein AFR)
- LOC123150105 (transcription factor bHLH49)
- LOC123151798 (transcription factor BHLH094)
- LOC123154081 (transcription factor bHLH137)
- LOC123157423 (cryptochrome DASH, chloroplastic/mitochondrial)
- LOC123158942 (transcription factor bHLH137)
- LOC123160148 (transcription factor bHLH48)
- LOC123161020 (transcription factor BHLH094)
- LOC123162747 (transcription factor bHLH49)
- LOC123163826 (transcription factor HY5)
- LOC123164714 (cryptochrome DASH, chloroplastic/mitochondrial)
- LOC123165689 (transcription factor bHLH48)
- LOC123165938 (transcription factor bHLH137)
- LOC123165949 (F-box protein AFR)
- LOC123168036 (transcription factor BHLH094)
- LOC123168584 (adagio-like protein 1)
- LOC123168626 (transcription factor bHLH49)
- LOC123181781 (phytochrome A-associated F-box protein-like)
- LOC123183200 (protein SUPPRESSOR OF PHYA-105 1)
- LOC123185463 (protein BIC1)
- LOC123188770 (transcription factor PHYTOCHROME INTERACTING FACTOR-LIKE 13)
- LOC123188951 (phototropin-2)
- LOC123188985 (transcription factor bHLH62)
- LOC123189260 (ultraviolet-B receptor UVR8)
- LOC123189391 (cryptochrome-1)
- LOC123190677 (F-box/kelch-repeat protein At1g30090)
- LOC542970 (protein GIGANTEA)
- TraesCS1B03G0582900
- TraesCS1D03G0475100
- TraesCS4A03G1016600
- TraesCS4B03G0809100
- TraesCS5A03G1271100
- TraesCS6B03G0460100
- TraesCS7D03G1001300

Symbiont (112):
LOC101290626 LOC123038241 LOC123038992 LOC123039650 LOC123041090 LOC123043410 LOC123045891 LOC123049097 LOC123053765 LOC123055631 LOC123056115 LOC123057068 LOC123057069 LOC123058456 LOC123058885 LOC123060142 LOC123060536 LOC123060797 LOC123060841 LOC123061769 LOC123062744 LOC123065531 LOC123065544 LOC123066040 LOC123066042
LOC123069358 LOC123069422 LOC123071565 LOC123074354 LOC123074638 LOC123074651 LOC123075092 LOC123076402 LOC123077913 LOC123079901 LOC123081748 LOC123081814 LOC123082261 LOC123082470 LOC123083024 LOC123084810 LOC123086785 LOC123086951 LOC123087666 LOC123088270 LOC123089987 LOC123090567 LOC123093271 LOC123093599 LOC123094196
LOC123094427 LOC123094491 LOC123094976 LOC123095041 LOC123095610 LOC123096181 LOC123098542 LOC123098874 LOC123099335 LOC123099540 LOC123100056 LOC123100128 LOC123100831 LOC123102410 LOC123104721 LOC123105806 LOC123107008 LOC123107028 LOC123110586 LOC123114064 LOC123114277 LOC123116146 LOC123117557 LOC123119609 LOC123121473
LOC123122517 LOC123123553 LOC123123756 LOC123127184 LOC123131347 LOC123132125 LOC123135055 LOC123136779 LOC123136780 LOC123142168 LOC123143667 LOC123144263 LOC123144267 LOC123144268 LOC123147829 LOC123148982 LOC123168607 LOC123170777 LOC123174213 LOC123180131 LOC123180379 LOC123180822 LOC123185044 LOC123189646 LOC123191490
TraesCS1B03G0873000 TraesCS1D03G0730600 TraesCS2A03G1085400 TraesCS2B03G1217100 TraesCS2D03G1027700 TraesCS5A03G0759900 TraesCS5B03G0794400 TraesCS5B03G0877500 TraesCS5D03G0481000 TraesCS5D03G0720100 TraesCS6A03G0415600 TraesCS6D03G0352500

Virus (47):
LOC123093736, LOC123051918, LOC123127947, LOC123188778, TraesCS7B03G1341800, LOC123139951, LOC123084973, LOC123149954, LOC123128296, LOC123043793, LOC123139423, LOC123127857, LOC123141773, LOC123180855, LOC123098374, LOC123188795, LOC123128016, LOC123161780, LOC123144951, LOC123117022, LOC123145110, LOC123105914, LOC123044982, LOC123181533, LOC123137787,
LOC123137796, LOC123093098, LOC123127113, LOC123045155, LOC123152500, LOC123130147, LOC123189921, LOC123052984, LOC123046147, LOC123052887, LOC123140943, LOC123181628, LOC123135736, LOC123047165, LOC123138149, LOC123098978, LOC123130937, LOC123129069, TraesCS1A03G0536900, LOC123146310, LOC543044, LOC123169753

Multi-stress (3):
LOC123166093, LOC123088561, LOC123100358

Carbon dioxide (11):
LOC123183234, LOC123152163, LOC123159481, TraesCS6B03G0514300, LOC123061574, LOC123167045, LOC123069417, TraesCS6A03G0425700, LOC123070207, LOC123147801, LOC123141385

Gravity (38):
LOC123128404 LOC123092851 LOC123145525 LOC123140061 LOC123179875 LOC123043287 LOC123146319 LOC123096521 LOC123187114 LOC123111974 LOC123124806 LOC123103647 LOC123188153 LOC123061285 LOC123080907 LOC123052245 LOC123185726 LOC123111333 LOC123078309 LOC123103756 LOC123086427 LOC123044387 LOC123145566 LOC123160116 LOC123063587
LOC123072730 LOC123120393 LOC123091567 LOC123191585 LOC123138274 LOC123051159 LOC123055708 LOC123165129 LOC123149927 LOC123039153 LOC123169827 LOC123103137 LOC123157287

Temperature (67):
TraesCS6D03G0140500 LOC123144044 LOC100146097 LOC123162127 LOC123082345 LOC123048890 LOC542846 LOC123087506 LOC123092340 LOC123070625 TraesCS1D03G0632700 LOC123147475 LOC123094044 LOC123136479 LOC123182660 TraesCS1D03G0633000 LOC123070917 TraesCS1B03G0761000 LOC123168446 LOC123102227 LOC123106153 TraesCS2B03G0413000 LOC123119516 LOC123189744 LOC100146096
LOC123072107 TraesCS6B03G1206900 LOC123143984 LOC123046737 CSP2 LOC542835 LOC123123949 LOC123119415 LOC123053875 LOC123062184 LOC123149083 LOC123046002 TraesCS2A03G0295300 LOC123110406 LOC123190297 LOC123187761 LOC123093995 LOC123102326 LOC123132406 LOC123136534 LOC123168177 TraesCS6B03G0221200 LOC123132468 LOC123054414 TraesCS6A03G0154800
LOC100137004 CSP1 LOC123046557 LOC123097663 LOC123190453 LOC123079300 LOC123094372 LOC542810 LOC123161184 LOC123063201 LOC123105083 TraesCS1A03G0669500 LOC123056303 LOC123063438 LOC123054589 LOC123110507 LOC123061932

Drought (6):
LOC123132175 LOC123128271 LOC123143713 LOC123136208 LOC123145384 LOC123138125

Salinity (42):
LOC123068267, LOC123078665, TraesCS3B03G0622600, LOC123079704, LOC123182049, LOC123071377, LOC123076827, LOC123087136, LOC123061592, LOC123069814, LOC123104085, LOC123147191, TraesCS5B03G0161500, LOC123078448, LOC123133489, LOC123090825, LOC123078330, LOC123191548, LOC123112312, LOC123149076, LOC123070223, LOC123095833, LOC100682481, LOC123061346, LOC123135956,
LOC123172112, LOC123184336, LOC123182261, LOC100037581, LOC123068480, LOC123060008, LOC778390, LOC123061270, LOC123119489, TraesCS2D03G0284700, LOC123158816, TraesCS4A03G1172500, LOC123148410, LOC543378, LOC100037640, LOC123158105, LOC123148199

Toxic compounds (92):
LOC123054603 LOC123147119 LOC123154307 LOC123149751 LOC123068687 LOC123166247 LOC123085511 LOC123072861 TraesCS3D03G0297300 TraesCS1A03G0589200 LOC543369 LOC123085509 ALI1 LOC123140669 TraesCS3B03G0379300 LOC123161343 LOC123081849 LOC123097840 LOC123081017 TraesCS1B03G0683000 LOC123162798 LOC123106152 LOC123135381 LOC123114545 LOC123137836
LOC123132150 LOC123177055 LOC123092181 LOC123092207 LOC123063707 LOC123167724 LOC123099057 LOC123179983 LOC123162790 LOC123133083 LOC123190459 LOC123161806 TraesCS3A03G1258200 LOC542834 LOC123135382 LOC123092200 LOC123105803 LOC123067034 LOC123072860 TraesCS7D03G1055700 LOC778416 TraesCS3A03G1258300 LOC123181579 LOC123081019 LOC123162525
LOC123142919 LOC123092521 LOC123165830 TraesCS6D03G0261500 LOC123130398 LOC100037605 LOC123081014 TraesCS7A03G1327000 LOC123168617 LOC123093592 LOC123097837 LOC123097838 LOC123091763 TraesCS3A03G0304400 LOC123169198 LOC123100617 LOC123104584 LOC123063709 LOC123094934 LOC123177190 LOC123147872 LOC543479 LOC123108424 LOC123131574 LOC123072858
LOC123085512 LOC123127402 LOC123169189 LOC123092522 LOC123142920 LOC123086269 LOC543194 LOC123131572 LOC123142918 LOC543366 LOC123092176 LOC123158478 LOC123169179 LOC123093993 LOC542898 LOC123161586 LOC123060146

Damage (4):
LOC123147327, LOC123160177, LOC123165553, LOC123169146

Pathogen (324):
TraesCS6D03G0325800 LOC123059130 LOC123183146 LOC123151285 LOC123157903 LOC123119591 LOC123066257 LOC123144592 LOC123092601 LOC123113499 TraesCS1D03G0902300 LOC123181412 LOC123085637 TraesCS4A03G0265000 LOC123104246 LOC123180938 LOC123137217 LOC123098649 LOC100037600 LOC123062355 LOC123114050 TraesCS4A03G1182600 LOC123186878 LOC123072286 TraesCS3B03G1500800
LOC123190850 TraesCS4D03G0757900 LOC123104245 LOC123062524 LOC123091320 LOC123187574 LOC123168011 LOC123110774 LOC123085712 LOC123081529 LOC123055090 LOC123123499 LOC123072850 LOC123059196 LOC123100347 TraesCS1B03G0698700 LOC123184392 LOC543403 LOC123053119 LOC123093632 LOC123042632 LOC123065875 LOC123052200 LOC123123452 LOC123112501
LOC123113501 LOC123054246 LOC123075439 LOC123043494 LOC123105236 LOC123075437 LOC123075440 LOC123169764 LOC123160524 LOC123188134 LOC123055002 LOC100038340 LOC123068888 LOC123100346 LOC123071343 LOC123072856 LOC123146240 TraesCS4D03G0448900 LOC123188125 TraesCS6B03G0469500 LOC123098891 LOC123050092 LOC123105824 LOC123077414 TraesCS5B03G0716000
LOC123084719 LOC123081011 LOC123075375 LOC123125277 LOC123059924 LOC123058932 LOC123086524 LOC123188210 LOC123162234 LOC123107252 LOC123040184 LOC123061011 LOC123102585 LOC123190943 LOC123127295 LOC123121445 LOC123051337 LOC123079489 LOC123089278 TraesCS7D03G0041900 LOC123066530 LOC123127533 LOC101290634 LOC123181808 LOC123162786
TraesCS1A03G0034200 LOC123113500 TraesCS7B03G0236600 LOC123110770 LOC123133594 LOC123159562 LOC123085444 LOC123051361 LOC123093620 LOC123066330 LOC123170042 LOC123141769 LOC123182356 LOC123130491 LOC123187416 LOC123123029 LOC123168927 LOC542926 TraesCS1D03G1006200 LOC123062465 TraesCS5B03G0716400 LOC123047196 LOC123086651 LOC123136873 TraesCS1B03G1242200
LOC123152710 LOC123186507 LOC123042639 LOC123059977 LOC123054582 LOC123081008 LOC123163980 LOC123110572 LOC123169921 LOC123180118 LOC123179816 LOC123102587 LOC123081533 LOC100136977 LOC123105674 LOC123188039 LOC123052177 LOC123108299 TraesCS5D03G0798400 LOC123164314 LOC123179824 LOC123096295 LOC123104604 LOC123171455 LOC123079611
LOC123156803 LOC123100345 LOC123094896 LOC123123540 LOC123122008 LOC123146195 LOC123144725 LOC123081530 LOC123190132 LOC123161857 LOC123190448 LOC123049313 LOC123155934 LOC123133715 LOC123100348 LOC123144100 LOC123107905 TraesCS5A03G0835600 TraesCS6D03G0733000 LOC123059079 LOC123067029 LOC123044265 LOC123044336 LOC123182429 LOC123116408
LOC123051494 LOC123105237 LOC123048347 TraesCS6B03G1034000 LOC123144620 LOC123104362 LOC123068377 TraesCS7A03G0714700 LOC123155988 LOC123046400 LOC123114317 LOC123063204 LOC123190942 LOC123076922 LOC123162264 LOC123051630 LOC123089280 TraesCS1B03G0145000 LOC123075313 LOC123187308 LOC123100343 LOC123040183 LOC123045282 LOC123042137 LOC123048346
LOC123092295 LOC123078203 TraesCS3A03G1028500 LOC123129018 LOC123083930 LOC123189026 LOC123139896 LOC123053405 LOC123045646 LOC123078069 LOC123137383 LOC123130290 LOC123089283 LOC123086556 LOC123107290 LOC123127618 LOC123079679 LOC123141098 LOC123086513 LOC123047286 LOC123119771 LOC123050091 LOC123123032 LOC123112993 LOC123053515
LOC123094868 LOC542796 LOC123149981 LOC123127495 LOC123045561 LOC123062352 LOC100037550 LOC123105798 LOC123063700 LOC123043787 LOC123055091 TraesCS7D03G1224400 LOC123071253 LOC123131474 LOC543179 LOC123161234 LOC123170285 LOC123179823 LOC123164992 LOC123137117 LOC123186143 LOC123100464 LOC123122007 LOC123103248 LOC123105718
LOC123102396 LOC123119774 LOC123041683 LOC123084035 LOC123042138 LOC123113503 LOC123089284 LOC123043615 LOC123060358 LOC123089583 LOC123097907 TraesCS5A03G1226300 TraesCS5A03G1174200 TraesCS1A03G0764900 LOC123112873 TraesCS3B03G1176500 LOC123151957 LOC123048350 LOC123084024 LOC123119243 LOC123050540 TraesCS3B03G1208800 LOC123061123 TraesCS7A03G0427000 LOC123189313
LOC123132508 TraesCS3A03G1028100 LOC123045324 TraesCS2D03G0101100 LOC123089279 LOC123080484 LOC123081532 LOC123093374 LOC123110801 LOC123065001 LOC123123803 TraesCS2B03G1572900 LOC123112502 LOC123111889 LOC123137633 LOC123188156 LOC123089405 LOC123103664 LOC123089408 LOC123152046 LOC123188145 LOC123072242 LOC123130935 LOC123188063 LOC123099974
LOC123075311 LOC123069584 LOC123063292 LOC123094660 TraesCS2A03G1105300 LOC123123031 LOC123119799 LOC100415865 LOC123136584 LOC123135257 LOC123102617 LOC123184393 TraesCS1B03G0144700 LOC123189411 LOC123179969 LOC123168928 LOC123071128 TraesCS2A03G0713500 LOC123087618 LOC123046734 LOC123100463 LOC123131937 LOC123110772 TraesCS4D03G0810000

MapMan bin: External stimuli response
Identifier: 26
Child terms with annotated genes: External stimuli response > light (137); External stimuli response > symbiont (112); External stimuli response > virus (47); External stimuli response > multi-stress (3); External stimuli response > carbon dioxide (11); External stimuli response > gravity (38); External stimuli response > temperature (67); External stimuli response > drought (6); External stimuli response > salinity (42); External stimuli response > toxic compounds (92); External stimuli response > damage (4); External stimuli response > pathogen (324)
